Organism: Litoreibacter halocynthiae. Proteins placed by automatic annotation (unreviewed entries).

Other members. Genes: acpP (BDE40_1369, A0A4V3EWS2)

Pathway: KDO(2)-lipid A biosynthesis (glycolipid biosynthesis) in Litoreibacter halocynthiae.
